A KEGG organism pathway
Organism: Phyllobacterium zundukense (Prokaryotes > Bacteria > Alphaproteobacteria > Phyllobacterium)
Derived from the reference map by orthology, which does not show that the pathway is active here.

Reaction sequence 1
1. 5-Phospho-alpha-D-ribose 1-diphosphate + L-Glutamine => 5-Phosphoribosylamine. 5-Phosphoribosylamine + Diphosphate + L-Glutamate <=> L-Glutamine + 5-Phospho-alpha-D-ribose 1-diphosphate + H2O (R01072, EC 2.4.2.14). Catalysed by amidophosphoribosyltransferase: BLM14_11400.
2. 5-Phosphoribosylamine => 5'-Phosphoribosylglycinamide. ATP + 5-Phosphoribosylamine + Glycine <=> ADP + Orthophosphate + 5'-Phosphoribosylglycinamide (R04144, EC 6.3.4.13). Catalysed by phosphoribosylamine---glycine ligase: BLM14_13280.
3. 5'-Phosphoribosylglycinamide => 5'-Phosphoribosyl-N-formylglycinamide. 10-Formyltetrahydrofolate + 5'-Phosphoribosylglycinamide <=> Tetrahydrofolate + 5'-Phosphoribosyl-N-formylglycinamide (R04325, EC 2.1.2.2). Catalysed by phosphoribosylglycinamide formyltransferase 1: BLM14_11150.
4. 5'-Phosphoribosyl-N-formylglycinamide => 2-(Formamido)-N1-(5'-phosphoribosyl)acetamidine. ATP + 5'-Phosphoribosyl-N-formylglycinamide + L-Glutamine + H2O <=> ADP + Orthophosphate + 2-(Formamido)-N1-(5'-phosphoribosyl)acetamidine + L-Glutamate (R04463, EC 6.3.5.3). Catalysed by phosphoribosylformylglycinamidine synthase subunit PurS: BLM14_06570; phosphoribosylformylglycinamidine synthase subunit PurQ / glutaminase: BLM14_06555; phosphoribosylformylglycinamidine synthase subunit PurL: BLM14_06510.
5. 2-(Formamido)-N1-(5'-phosphoribosyl)acetamidine => Aminoimidazole ribotide. ATP + 2-(Formamido)-N1-(5'-phosphoribosyl)acetamidine <=> ADP + Orthophosphate + Aminoimidazole ribotide (R04208, EC 6.3.3.1). Catalysed by phosphoribosylformylglycinamidine cyclo-ligase: BLM14_11145.
6. Aminoimidazole ribotide => 5-Carboxyamino-1-(5-phospho-D-ribosyl)imidazole. ATP + Aminoimidazole ribotide + HCO3- <=> ADP + Orthophosphate + 5-Carboxyamino-1-(5-phospho-D-ribosyl)imidazole (R07404, EC 6.3.4.18). Catalysed by 5-(carboxyamino)imidazole ribonucleotide synthase: BLM14_00975.
7. 5-Carboxyamino-1-(5-phospho-D-ribosyl)imidazole <=> 1-(5-Phospho-D-ribosyl)-5-amino-4-imidazolecarboxylate (R07405, EC 5.4.99.18). Catalysed by 5-(carboxyamino)imidazole ribonucleotide mutase: BLM14_00970.
8. 1-(5-Phospho-D-ribosyl)-5-amino-4-imidazolecarboxylate <=> 1-(5'-Phosphoribosyl)-5-amino-4-(N-succinocarboxamide)-imidazole. ATP + 1-(5-Phospho-D-ribosyl)-5-amino-4-imidazolecarboxylate + L-Aspartate <=> ADP + Orthophosphate + 1-(5'-Phosphoribosyl)-5-amino-4-(N-succinocarboxamide)-imidazole (R04591, EC 6.3.2.6). Catalysed by phosphoribosylaminoimidazole-succinocarboxamide synthase: BLM14_06575, BLM14_14165.
9. 1-(5'-Phosphoribosyl)-5-amino-4-(N-succinocarboxamide)-imidazole <=> 1-(5'-Phosphoribosyl)-5-amino-4-imidazolecarboxamide. 1-(5'-Phosphoribosyl)-5-amino-4-(N-succinocarboxamide)-imidazole <=> Fumarate + 1-(5'-Phosphoribosyl)-5-amino-4-imidazolecarboxamide (R04559, EC 4.3.2.2). Catalysed by adenylosuccinate lyase: BLM14_06625.
10. 1-(5'-Phosphoribosyl)-5-amino-4-imidazolecarboxamide => 1-(5'-Phosphoribosyl)-5-formamido-4-imidazolecarboxamide. 10-Formyltetrahydrofolate + 1-(5'-Phosphoribosyl)-5-amino-4-imidazolecarboxamide <=> Tetrahydrofolate + 1-(5'-Phosphoribosyl)-5-formamido-4-imidazolecarboxamide (R04560, EC 2.1.2.3). Catalysed by phosphoribosylaminoimidazolecarboxamide formyltransferase / IMP cyclohydrolase: BLM14_00135.
11. 1-(5'-Phosphoribosyl)-5-formamido-4-imidazolecarboxamide <=> IMP. IMP + H2O <=> 1-(5'-Phosphoribosyl)-5-formamido-4-imidazolecarboxamide (R01127, EC 3.5.4.10). Catalysed by phosphoribosylaminoimidazolecarboxamide formyltransferase / IMP cyclohydrolase: BLM14_00135.

Reaction sequence 2
1. Xanthine => Urate. Xanthine + NAD+ + H2O <=> Urate + NADH + H+ (R02103, EC 1.17.1.4). Catalysed by xanthine dehydrogenase YagR molybdenum-binding subunit: BLM14_03465; xanthine dehydrogenase YagS FAD-binding subunit: BLM14_03470; xanthine dehydrogenase small subunit: BLM14_12945, BLM14_23670; xanthine dehydrogenase large subunit: BLM14_12940, BLM14_23665; xanthine dehydrogenase YagT iron-sulfur-binding subunit: BLM14_03475.
2. Urate => 5-Hydroxyisourate. Urate + NADH + H+ + Oxygen <=> 5-Hydroxyisourate + NAD+ + H2O (R09514, EC 1.14.13.113). Catalysed by FAD-dependent urate hydroxylase: BLM14_16140.
3. 5-Hydroxyisourate => 5-Hydroxy-2-oxo-4-ureido-2,5-dihydro-1H-imidazole-5-carboxylate. 5-Hydroxyisourate + H2O <=> 5-Hydroxy-2-oxo-4-ureido-2,5-dihydro-1H-imidazole-5-carboxylate (R06601, EC 3.5.2.17). Catalysed by 5-hydroxyisourate hydrolase: BLM14_12930, BLM14_23675.
4. 5-Hydroxy-2-oxo-4-ureido-2,5-dihydro-1H-imidazole-5-carboxylate => (S)-Allantoin. 5-Hydroxy-2-oxo-4-ureido-2,5-dihydro-1H-imidazole-5-carboxylate <=> (S)-Allantoin + CO2 (R06604, EC 4.1.1.97). Catalysed by 2-oxo-4-hydroxy-4-carboxy-5-ureidoimidazoline decarboxylase: BLM14_12935.
5. (S)-Allantoin <=> Allantoate. (S)-Allantoin + H2O <=> Allantoate (R02425, EC 3.5.2.5). Catalysed by allantoinase: BLM14_12960, BLM14_23680.
6. Allantoate <=> Urea. Allantoate + H2O <=> (S)-Ureidoglycolate + Urea (R02422, EC 3.5.3.4). Catalysed by allantoicase: BLM14_14900, BLM14_23685.

Reaction sequence 3 (genes listed for only part of it)
1. AMP => IMP. Reaction R00181. No gene is listed for this step.
2. IMP => Inosine. IMP + H2O <=> Inosine + Orthophosphate (R01126, EC 3.1.3.5). Catalysed by 5'/3'-nucleotidase: BLM14_07570; 5'-nucleotidase / UDP-sugar diphosphatase: BLM14_02985.
3. From the substrate of step 1: AMP => Adenosine. AMP + H2O <=> Adenosine + Orthophosphate (R00183, EC 3.1.3.5). Catalysed by 5'/3'-nucleotidase: BLM14_07570; 5'-nucleotidase / UDP-sugar diphosphatase: BLM14_02985.
4. Adenosine => Inosine. Adenosine + H2O <=> Inosine + Ammonia (R01560, EC 3.5.4.4). Catalysed by adenosine deaminase: BLM14_17020; purine-nucleoside/S-methyl-5'-thioadenosine phosphorylase / adenosine deaminase: BLM14_04020.
5. Inosine <=> Hypoxanthine. Inosine + Orthophosphate <=> Hypoxanthine + alpha-D-Ribose 1-phosphate (R01863, EC 2.4.2.1). Catalysed by purine-nucleoside phosphorylase: BLM14_17035; purine-nucleoside/S-methyl-5'-thioadenosine phosphorylase / adenosine deaminase: BLM14_04020.
6. Hypoxanthine => Xanthine. Hypoxanthine + NAD+ + H2O <=> Xanthine + NADH + H+ (R01768, EC 1.17.1.4). Catalysed by xanthine dehydrogenase YagR molybdenum-binding subunit: BLM14_03465; xanthine dehydrogenase YagS FAD-binding subunit: BLM14_03470; xanthine dehydrogenase small subunit: BLM14_12945, BLM14_23670; xanthine dehydrogenase large subunit: BLM14_12940, BLM14_23665; xanthine dehydrogenase YagT iron-sulfur-binding subunit: BLM14_03475.
7. Xanthine => Urate. Reaction R02103 (BLM14_03465, BLM14_03470, BLM14_12945, BLM14_23670, BLM14_12940, BLM14_23665, BLM14_03475), as in step 1 of reaction sequence 2.

Reaction sequence 4
1. IMP => Xanthosine 5'-phosphate. IMP + NAD+ + H2O <=> Xanthosine 5'-phosphate + NADH + H+ (R01130, EC 1.1.1.205). Catalysed by IMP dehydrogenase: BLM14_13635.
2. Xanthosine 5'-phosphate => GMP. ATP + Xanthosine 5'-phosphate + Ammonia <=> AMP + Diphosphate + GMP (R01230, EC 6.3.5.2). Catalysed by GMP synthase (glutamine-hydrolysing): BLM14_13575. Alternatively: ATP + Xanthosine 5'-phosphate + L-Glutamine + H2O <=> AMP + Diphosphate + GMP + L-Glutamate (R01231, EC 6.3.5.2). Catalysed by GMP synthase (glutamine-hydrolysing): BLM14_13575.
3. GMP <=> GDP. ATP + GMP <=> ADP + GDP (R00332, EC 2.7.4.8). Catalysed by guanylate kinase: BLM14_11315.
4. GDP <=> GTP. ATP + GDP <=> ADP + GTP (R00330, EC 2.7.4.6). Catalysed by nucleoside-diphosphate kinase: BLM14_11225.

Reaction sequence 5
1. IMP => N6-(1,2-Dicarboxyethyl)-AMP. GTP + IMP + L-Aspartate <=> GDP + Orthophosphate + N6-(1,2-Dicarboxyethyl)-AMP (R01135, EC 6.3.4.4). Catalysed by adenylosuccinate synthase: BLM14_01675.
2. N6-(1,2-Dicarboxyethyl)-AMP => AMP. N6-(1,2-Dicarboxyethyl)-AMP <=> Fumarate + AMP (R01083, EC 4.3.2.2). Catalysed by adenylosuccinate lyase: BLM14_06625.
3. AMP <=> ADP. ATP + AMP <=> 2 ADP (R00127, EC 2.7.4.3). Catalysed by adenylate kinase: BLM14_09445.
4. ADP <=> ATP. ATP + NDP <=> ADP + Nucleoside triphosphate (R00331, EC 2.7.4.6). Catalysed by nucleoside-diphosphate kinase: BLM14_11225.

Reaction sequence 6
1. ADP => dADP. dADP + Thioredoxin disulfide + H2O <=> Thioredoxin + ADP (R02017, EC 1.17.4.1). Catalysed by ribonucleoside-diphosphate reductase alpha chain: BLM14_06810, BLM14_28940; ribonucleoside-diphosphate reductase beta chain: BLM14_28945.
2. dADP <=> dATP. ATP + dADP <=> ADP + dATP (R01137, EC 2.7.4.6). Catalysed by nucleoside-diphosphate kinase: BLM14_11225.
3. New starting compound: GDP => dGDP. dGDP + Thioredoxin disulfide + H2O <=> GDP + Thioredoxin (R02019, EC 1.17.4.1). Catalysed by ribonucleoside-diphosphate reductase alpha chain: BLM14_06810, BLM14_28940; ribonucleoside-diphosphate reductase beta chain: BLM14_28945.
4. dGDP <=> dGTP. ATP + dGDP <=> ADP + dGTP (R01857, EC 2.7.4.6). Catalysed by nucleoside-diphosphate kinase: BLM14_11225.
5. New starting compound: CDP => dCDP. dCDP + Thioredoxin disulfide + H2O <=> Thioredoxin + CDP (R02024, EC 1.17.4.1). Catalysed by ribonucleoside-diphosphate reductase alpha chain: BLM14_06810, BLM14_28940; ribonucleoside-diphosphate reductase beta chain: BLM14_28945.
6. dCDP => dCTP. ATP + dCDP <=> ADP + dCTP (R02326, EC 2.7.4.6). Catalysed by nucleoside-diphosphate kinase: BLM14_11225.
7. New starting compound: UDP => dUDP. dUDP + Thioredoxin disulfide + H2O <=> Thioredoxin + UDP (R02018, EC 1.17.4.1). Catalysed by ribonucleoside-diphosphate reductase alpha chain: BLM14_06810, BLM14_28940; ribonucleoside-diphosphate reductase beta chain: BLM14_28945.
8. dUDP => dUTP. ATP + dUDP <=> ADP + dUTP (R02331, EC 2.7.4.6). Catalysed by nucleoside-diphosphate kinase: BLM14_11225.

Reaction sequence 7
1. GMP => Guanosine. GMP + H2O <=> Guanosine + Orthophosphate (R01227, EC 3.1.3.5). Catalysed by 5'/3'-nucleotidase: BLM14_07570; 5'-nucleotidase / UDP-sugar diphosphatase: BLM14_02985.
2. Guanosine <=> Guanine. Guanosine + Orthophosphate <=> Guanine + alpha-D-Ribose 1-phosphate (R02147, EC 2.4.2.1). Catalysed by purine-nucleoside phosphorylase: BLM14_17035; purine-nucleoside/S-methyl-5'-thioadenosine phosphorylase / adenosine deaminase: BLM14_04020.
3. Guanine => Xanthine. Guanine + H2O <=> Xanthine + Ammonia (R01676, EC 3.5.4.3). Catalysed by guanine deaminase: BLM14_05305, BLM14_23645.
4. Xanthine => Urate. Reaction R02103 (BLM14_03465, BLM14_03470, BLM14_12945, BLM14_23670, BLM14_12940, BLM14_23665, BLM14_03475), as in step 1 of reaction sequence 2.

Further reactions
  D-Ribose 5-phosphate => 5-Phospho-alpha-D-ribose 1-diphosphate. ATP + D-Ribose 5-phosphate <=> AMP + 5-Phospho-alpha-D-ribose 1-diphosphate (R01049, EC 2.7.6.1). Catalysed by ribose-phosphate pyrophosphokinase: BLM14_04005.
  1-(5'-Phosphoribosyl)-5-amino-4-imidazolecarboxamide <=> 5-Amino-4-imidazolecarboxyamide. 1-(5'-Phosphoribosyl)-5-amino-4-imidazolecarboxamide + Diphosphate <=> 5-Amino-4-imidazolecarboxyamide + 5-Phospho-alpha-D-ribose 1-diphosphate (R04378, EC 2.4.2.7). Catalysed by adenine phosphoribosyltransferase: BLM14_03975.
  AMP => Adenine. AMP + H2O <=> Adenine + D-Ribose 5-phosphate (R00182, EC 3.2.2.4). Catalysed by AMP nucleosidase: BLM14_12315.
  Adenine => Hypoxanthine. Adenine + H2O <=> Hypoxanthine + Ammonia (R01244, EC 3.5.4.2). Catalysed by adenine deaminase: BLM14_06880.
  Hypoxanthine => IMP. IMP + Diphosphate <=> Hypoxanthine + 5-Phospho-alpha-D-ribose 1-diphosphate (R01132, EC 2.4.2.8). Catalysed by hypoxanthine phosphoribosyltransferase: BLM14_02205.
  Adenine <=> Deoxyadenosine. Deoxyadenosine + Orthophosphate <=> Adenine + 2-Deoxy-D-ribose 1-phosphate (R02557, EC 2.4.2.1). Catalysed by purine-nucleoside phosphorylase: BLM14_17035.
  dAMP <=> dADP. ATP + dAMP <=> ADP + dADP (R01547, EC 2.7.4.3). Catalysed by adenylate kinase: BLM14_09445.
  dAMP <=> Deoxyadenosine. dAMP + H2O <=> Deoxyadenosine + Orthophosphate (R02088, EC 3.1.3.5, 3.1.3.89). Catalysed by 5'/3'-nucleotidase: BLM14_07570; 5'-nucleotidase: BLM14_11540; 5'-nucleotidase / UDP-sugar diphosphatase: BLM14_02985.
  Deoxyadenosine => Deoxyinosine. Deoxyadenosine + H2O <=> Deoxyinosine + Ammonia (R02556, EC 3.5.4.4). Catalysed by adenosine deaminase: BLM14_17020.
  Deoxyinosine <=> Hypoxanthine. Deoxyinosine + Orthophosphate <=> Hypoxanthine + 2-Deoxy-D-ribose 1-phosphate (R02748, EC 2.4.2.1). Catalysed by purine-nucleoside phosphorylase: BLM14_17035.
  AMP <=> Adenine. AMP + Diphosphate <=> Adenine + 5-Phospho-alpha-D-ribose 1-diphosphate (R00190, EC 2.4.2.7). Catalysed by adenine phosphoribosyltransferase: BLM14_03975.
  Adenosine <=> Adenine. Adenosine + Orthophosphate <=> Adenine + alpha-D-Ribose 1-phosphate (R01561, EC 2.4.2.1). Catalysed by purine-nucleoside phosphorylase: BLM14_17035; purine-nucleoside/S-methyl-5'-thioadenosine phosphorylase / adenosine deaminase: BLM14_04020.
  Xanthine => Xanthosine 5'-phosphate. Xanthosine 5'-phosphate + Diphosphate <=> Xanthine + 5-Phospho-alpha-D-ribose 1-diphosphate (R02142, EC 2.4.2.22, 2.4.2.8). Catalysed by hypoxanthine phosphoribosyltransferase: BLM14_02205; xanthine phosphoribosyltransferase: BLM14_06825.
  Xanthosine 5'-phosphate => Xanthosine. Xanthosine 5'-phosphate + H2O <=> Xanthosine + Orthophosphate (R02719, EC 3.1.3.5). Catalysed by 5'/3'-nucleotidase: BLM14_07570; 5'-nucleotidase / UDP-sugar diphosphatase: BLM14_02985.
  Xanthosine <=> Xanthine. Xanthosine + Orthophosphate <=> Xanthine + alpha-D-Ribose 1-phosphate (R02297, EC 2.4.2.1). Catalysed by purine-nucleoside phosphorylase: BLM14_17035.
  (S)-Allantoin <=> (R)(-)-Allantoin (R03925, EC 5.1.99.3). Catalysed by allantoin racemase: BLM14_24080.
  (S)-Ureidoglycolate <=> Urea + Glyoxylate. (S)-Ureidoglycolate <=> Glyoxylate + Urea (R00776, EC 4.3.2.3). Catalysed by ureidoglycolate lyase: BLM14_12955, BLM14_23690.
  Urea => HCO3- + Ammonia. Urea + 2 H2O <=> HCO3- + 2 Ammonia (R13420, EC 3.5.1.5). Catalysed by urease subunit alpha: BLM14_14455; urease subunit beta: BLM14_14445; urease subunit gamma: BLM14_14440.
  ATP => AMP. ATP + H2O <=> AMP + Diphosphate (R00087, EC 3.6.1.9). Catalysed by nucleoside triphosphate diphosphatase: BLM14_08595.
  ATP => 3',5'-Cyclic AMP. ATP <=> 3',5'-Cyclic AMP + Diphosphate (R00089, EC 4.6.1.1). Catalysed by adenylate cyclase: BLM14_04475, BLM14_04485, BLM14_05885, BLM14_08600, BLM14_09950, BLM14_10600, BLM14_10700, BLM14_11895, BLM14_16115, BLM14_16190, BLM14_16550, BLM14_18440, BLM14_20010, BLM14_22275, BLM14_22290, BLM14_22490, BLM14_23025, BLM14_23050, BLM14_23340, BLM14_23395, BLM14_29750.
  3',5'-Cyclic AMP => AMP. 3',5'-Cyclic AMP + H2O <=> AMP (R00191, EC 3.1.4.53). Catalysed by 3',5'-cyclic-AMP phosphodiesterase: BLM14_26440, BLM14_28805.
  Guanine => GMP. GMP + Diphosphate <=> Guanine + 5-Phospho-alpha-D-ribose 1-diphosphate (R01229, EC 2.4.2.22, 2.4.2.8). Catalysed by hypoxanthine phosphoribosyltransferase: BLM14_02205; xanthine phosphoribosyltransferase: BLM14_06825.
  dGTP => dGMP. dGTP + H2O <=> dGMP + Diphosphate (R01855, EC 3.6.1.-). Catalysed by XTP/dITP diphosphohydrolase: BLM14_17960.
  dGMP <=> Deoxyguanosine. dGMP + H2O <=> Deoxyguanosine + Orthophosphate (R01968, EC 3.1.3.5, 3.1.3.89). Catalysed by 5'/3'-nucleotidase: BLM14_07570; 5'-nucleotidase: BLM14_11540; 5'-nucleotidase / UDP-sugar diphosphatase: BLM14_02985.
  dGMP <=> dGDP. ATP + dGMP <=> ADP + dGDP (R02090, EC 2.7.4.8). Catalysed by guanylate kinase: BLM14_11315.
  N6-Succino-2-amino-2'-deoxyadenylate => dZMP. N6-Succino-2-amino-2'-deoxyadenylate <=> dZMP + Fumarate (R12851, EC 4.3.2.2). Catalysed by adenylosuccinate lyase: BLM14_06625.
  dZMP => dZDP. dZMP + ATP <=> dZDP + ADP (R12852, EC 2.7.4.8). Catalysed by guanylate kinase: BLM14_11315.
  dZDP => dZTP. dZDP + ATP <=> dZTP + ADP (R12853, EC 2.7.4.6). Catalysed by nucleoside-diphosphate kinase: BLM14_11225.
  Deoxyguanosine <=> Guanine. Deoxyguanosine + Orthophosphate <=> Guanine + 2-Deoxy-D-ribose 1-phosphate (R01969, EC 2.4.2.1). Catalysed by purine-nucleoside phosphorylase: BLM14_17035.
  dGTP => Deoxyguanosine. dGTP + H2O <=> Deoxyguanosine + Triphosphate (R01856, EC 3.1.5.1). Catalysed by dGTPase: BLM14_07510.
  GTP => GMP. GTP + H2O <=> GMP + Diphosphate (R00426, EC 3.6.1.9). Catalysed by nucleoside triphosphate diphosphatase: BLM14_08595.
  GTP => Guanosine 3'-diphosphate 5'-triphosphate. ATP + GTP <=> AMP + Guanosine 3'-diphosphate 5'-triphosphate (R00429, EC 2.7.6.5). Catalysed by GTP diphosphokinase / guanosine-3',5'-bis(diphosphate) 3'-diphosphatase: BLM14_11645.
  Guanosine 3'-diphosphate 5'-triphosphate <=> Guanosine 3',5'-bis(diphosphate). Guanosine 3'-diphosphate 5'-triphosphate + H2O <=> Guanosine 3',5'-bis(diphosphate) + Orthophosphate (R03409, EC 3.6.1.11, 3.6.1.40). Catalysed by exopolyphosphatase / guanosine-5'-triphosphate,3'-diphosphate pyrophosphatase: BLM14_10990, BLM14_13655.
  Guanosine 3',5'-bis(diphosphate) <=> GDP. Guanosine 3',5'-bis(diphosphate) + H2O <=> GDP + Diphosphate (R00336, EC 3.1.7.2). Catalysed by GTP diphosphokinase / guanosine-3',5'-bis(diphosphate) 3'-diphosphatase: BLM14_11645.
  GTP => 3',5'-Cyclic GMP. GTP <=> 3',5'-Cyclic GMP + Diphosphate (R00434, EC 4.6.1.1). Catalysed by adenylate cyclase: BLM14_04475, BLM14_04485, BLM14_05885, BLM14_08600, BLM14_09950, BLM14_10600, BLM14_10700, BLM14_11895, BLM14_16115, BLM14_16190, BLM14_16550, BLM14_18440, BLM14_20010, BLM14_22275, BLM14_22290, BLM14_22490, BLM14_23025, BLM14_23050, BLM14_23340, BLM14_23395, BLM14_29750.
  IDP <=> ITP. ATP + IDP <=> ADP + ITP (R00722, EC 2.7.4.6). Catalysed by nucleoside-diphosphate kinase: BLM14_11225.
  ITP => IMP. ITP + H2O <=> IMP + Diphosphate (R00720, EC 3.6.1.66). Catalysed by XTP/dITP diphosphohydrolase: BLM14_17960; nucleoside triphosphate diphosphatase: BLM14_08595.
  alpha-D-Ribose 1-phosphate <=> D-Ribose 5-phosphate (R01057, EC 5.4.2.2, 5.4.2.7). Catalysed by phosphoglucomutase: BLM14_16530; phosphopentomutase: BLM14_15500.
  XTP => Xanthosine 5'-phosphate. XTP + H2O <=> Xanthosine 5'-phosphate + Diphosphate (R02720, EC 3.6.1.66). Catalysed by XTP/dITP diphosphohydrolase: BLM14_17960.
  dIDP <=> dITP. ATP + dIDP <=> ADP + dITP (R03530, EC 2.7.4.6). Catalysed by nucleoside-diphosphate kinase: BLM14_11225.
  dITP => 2'-Deoxyinosine 5'-phosphate. dITP + H2O <=> 2'-Deoxyinosine 5'-phosphate + Diphosphate (R03531, EC 3.6.1.66). Catalysed by XTP/dITP diphosphohydrolase: BLM14_17960.
  2',3'-Cyclic AMP => 3'-AMP. 2',3'-Cyclic AMP + H2O <=> 3'-AMP (R03537, EC 3.1.4.16). Catalysed by 2',3'-cyclic-nucleotide 2'-phosphodiesterase / 3'-nucleotidase: cpdB (BLM14_28505); 2',3'-cyclic-nucleotide 2'-phosphodiesterase: BLM14_01470.
  3'-AMP => Adenosine. 3'-AMP + H2O <=> Adenosine + Orthophosphate (R01562, EC 3.1.3.6). Catalysed by 2',3'-cyclic-nucleotide 2'-phosphodiesterase / 3'-nucleotidase: cpdB; 5'/3'-nucleotidase: BLM14_07570.
  2',3'-Cyclic GMP => Guanosine 3'-phosphate. 2',3'-Cyclic GMP + H2O <=> Guanosine 3'-phosphate (R05135, EC 3.1.4.16). Catalysed by 2',3'-cyclic-nucleotide 2'-phosphodiesterase / 3'-nucleotidase: cpdB; 2',3'-cyclic-nucleotide 2'-phosphodiesterase: BLM14_01470.
  Guanosine 3'-phosphate => Guanosine. Guanosine 3'-phosphate + H2O <=> Guanosine + Orthophosphate (R02148, EC 3.1.3.6). Catalysed by 2',3'-cyclic-nucleotide 2'-phosphodiesterase / 3'-nucleotidase: cpdB; 5'/3'-nucleotidase: BLM14_07570.
  Sulfate => Adenylyl sulfate. ATP + Sulfate <=> Diphosphate + Adenylyl sulfate (R00529, EC 2.7.7.4). Catalysed by bifunctional enzyme CysN/CysC: BLM14_12880; sulfate adenylyltransferase subunit 2: BLM14_12885.
  Adenylyl sulfate => 3'-Phosphoadenylyl sulfate. ATP + Adenylyl sulfate <=> ADP + 3'-Phosphoadenylyl sulfate (R00509, EC 2.7.1.25). Catalysed by bifunctional enzyme CysN/CysC: BLM14_12880.

Name of this pathway: Purine metabolism - Phyllobacterium zundukense
KEGG pathway pht00230
Class: Metabolism > Nucleotide metabolism

Modules complete in this genome
  De novo purine biosynthesis, PRPP + glutamine => IMP (M00048)
  Adenine ribonucleotide biosynthesis, IMP => ADP,ATP (M00049)
  Guanine ribonucleotide biosynthesis, IMP => GDP,GTP (M00050)
  Deoxyribonucleotide biosynthesis, ADP/GDP/CDP/UDP => dATP/dGTP/dCTP/dUTP (M00053)
  PRPP biosynthesis, ribose-5P => PRPP (M00005)
  Purine degradation, xanthine => urea (M00546)
  Guanine ribonucleotide degradation, GMP => Urate (M00959)
  Adenine ribonucleotide degradation, AMP => Urate (M00958)
